One subsystem of Haecon_GEMv03 (haecon-GEM), a genome-scale metabolic model of Haemonchus contortus: 3575 reactions and 234 genes (part 14 of 16).

3001. Transport of Sphingomyelin (D18:0/24:1), Active Transport, EC 3.6.3.44
   ATP [cytosol] + H2O [cytosol] + Sm (D18:0/24:1), Sphingomyelin [cytosol] -> ADP [cytosol] + H+ [cytosol] + Pi [cytosol] + Sm (D18:0/24:1), Sphingomyelin [extracellular]
   Genes: V3C99_006669 or V3C99_010198 or V3C99_017265

3002. Transport of Sphingomyelin (D18:1/14:0), Active Transport, EC 3.6.3.44
   ATP [cytosol] + H2O [cytosol] + Sm (D18:1/14:0), Sphingomyelin [cytosol] -> ADP [cytosol] + H+ [cytosol] + Pi [cytosol] + Sm (D18:1/14:0), Sphingomyelin [extracellular]
   Genes: V3C99_006669 or V3C99_010198 or V3C99_017265

3003. Transport of Sphingomyelin (D18:1/15:0), Active Transport, EC 3.6.3.44
   ATP [cytosol] + H2O [cytosol] + Sm (D18:1/15:0), Sphingomyelin [cytosol] -> ADP [cytosol] + H+ [cytosol] + Pi [cytosol] + Sm (D18:1/15:0), Sphingomyelin [extracellular]
   Genes: V3C99_006669 or V3C99_010198 or V3C99_017265

3004. Transport of Sphingomyelin (D18:1/16:0), Active Transport, EC 3.6.3.44
   ATP [cytosol] + H2O [cytosol] + Sm (D18:1/16:0), Sphingomyelin [cytosol] -> ADP [cytosol] + H+ [cytosol] + Pi [cytosol] + Sm (D18:1/16:0), Sphingomyelin [extracellular]
   Genes: V3C99_006669 or V3C99_010198 or V3C99_017265

3005. Transport of Sphingomyelin (D18:1/16:1), Active Transport, EC 3.6.3.44
   ATP [cytosol] + H2O [cytosol] + Sm (D18:1/16:1), Sphingomyelin [cytosol] -> ADP [cytosol] + H+ [cytosol] + Pi [cytosol] + Sm (D18:1/16:1), Sphingomyelin [extracellular]
   Genes: V3C99_006669 or V3C99_010198 or V3C99_017265

3006. Transport of Sphingomyelin (D18:1/17:0), Active, EC 3.6.3.44
   ATP [cytosol] + H2O [cytosol] + Sm (D18:1/17:0), Sphingomyelin [cytosol] -> ADP [cytosol] + H+ [cytosol] + Pi [cytosol] + Sm (D18:1/17:0), Sphingomyelin [extracellular]
   Genes: V3C99_006669 or V3C99_010198 or V3C99_017265

3007. Transport of Sphingomyelin (D18:1/18:0), Active, EC 3.6.3.44
   ATP [cytosol] + H2O [cytosol] + Sm (D18:1/18:0), Sphingomyelin [cytosol] -> ADP [cytosol] + H+ [cytosol] + Pi [cytosol] + Sm (D18:1/18:0), Sphingomyelin [extracellular]
   Genes: V3C99_006669 or V3C99_010198 or V3C99_017265

3008. Transport of Sphingomyelin (D18:1/18:1), Active, EC 3.6.3.44
   ATP [cytosol] + H2O [cytosol] + Sm (D18:1/18:1), Sphingomyelin [cytosol] -> ADP [cytosol] + H+ [cytosol] + Pi [cytosol] + Sm (D18:1/18:1), Sphingomyelin [extracellular]
   Genes: V3C99_006669 or V3C99_010198 or V3C99_017265

3009. Transport of Sphingomyelin (D18:1/20:0), Active, EC 3.6.3.44
   ATP [cytosol] + H2O [cytosol] + Sm (D18:1/20:0), Sphingomyelin [cytosol] -> ADP [cytosol] + H+ [cytosol] + Pi [cytosol] + Sm (D18:1/20:0), Sphingomyelin [extracellular]
   Genes: V3C99_006669 or V3C99_010198 or V3C99_017265

3010. Transport of Sphingomyelin (D18:1/20:1), Active, EC 3.6.3.44
   ATP [cytosol] + H2O [cytosol] + Sm (D18:1/20:1), Sphingomyelin [cytosol] -> ADP [cytosol] + H+ [cytosol] + Pi [cytosol] + Sm (D18:1/20:1), Sphingomyelin [extracellular]
   Genes: V3C99_006669 or V3C99_010198 or V3C99_017265

3011. Transport of Sphingomyelin (D18:1/21:0), Active, EC 3.6.3.44
   ATP [cytosol] + H2O [cytosol] + Sm (D18:1/21:0), Sphingomyelin [cytosol] -> ADP [cytosol] + H+ [cytosol] + Pi [cytosol] + Sm (D18:1/21:0), Sphingomyelin [extracellular]
   Genes: V3C99_006669 or V3C99_010198 or V3C99_017265

3012. Transport of Sphingomyelin (D18:1/22:0), Active Transport, EC 3.6.3.44
   ATP [cytosol] + H2O [cytosol] + Sm (D18:1/22:0), Sphingomyelin [cytosol] -> ADP [cytosol] + H+ [cytosol] + Pi [cytosol] + Sm (D18:1/22:0), Sphingomyelin [extracellular]
   Genes: V3C99_006669 or V3C99_010198 or V3C99_017265

3013. Transport of Sphingomyelin (D18:1/22:1), Active, EC 3.6.3.44
   ATP [cytosol] + H2O [cytosol] + Sm (D18:1/22:1), Sphingomyelin [cytosol] -> ADP [cytosol] + H+ [cytosol] + Pi [cytosol] + Sm (D18:1/22:1), Sphingomyelin [extracellular]
   Genes: V3C99_006669 or V3C99_010198 or V3C99_017265

3014. Transport of Sphingomyelin (D18:1/23:0), Active, EC 3.6.3.44
   ATP [cytosol] + H2O [cytosol] + Sm (D18:1/23:0), Sphingomyelin [cytosol] -> ADP [cytosol] + H+ [cytosol] + Pi [cytosol] + Sm (D18:1/23:0), Sphingomyelin [extracellular]
   Genes: V3C99_006669 or V3C99_010198 or V3C99_017265

3015. Transport of Sphingomyelin (D18:0/24:0), Active Transport, EC 3.6.3.44
   ATP [cytosol] + H2O [cytosol] + Sm (D18:0/24:0), Sphingomyelin [cytosol] -> ADP [cytosol] + H+ [cytosol] + Pi [cytosol] + Sm (D18:0/24:0), Sphingomyelin [extracellular]
   Genes: V3C99_006669 or V3C99_010198 or V3C99_017265

3016. Transport of Sphingomyelin (D18:0/25:0), Active Transport, EC 3.6.3.44
   ATP [cytosol] + H2O [cytosol] + Sm (D18:0/25:0), Sphingomyelin [cytosol] -> ADP [cytosol] + H+ [cytosol] + Pi [cytosol] + Sm (D18:0/25:0), Sphingomyelin [extracellular]
   Genes: V3C99_006669 or V3C99_010198 or V3C99_017265

3017. Transport of 2-Hydroxy-Isocaproate, Extracellular, Uptake, EC 3.6.3.44
   2-Hydroxy-Isocaproate [extracellular] <-> 2-Hydroxy-Isocaproate [cytosol]

3018. Transport of 2-Hydroxy-Glutarate, Extracellular
   2-Hydroxy-Glutarate [cytosol] -> 2-Hydroxy-Glutarate [extracellular]
   Evidence: PMID 16573641

3019. Transport of Glutarate, Extracellular
   Glutarate [cytosol] -> Glutarate [extracellular]

3020. Transport of 7Z, 10Z-Hexadecadienoic Acid into Extracellular Space
   ATP [cytosol] + H2O [cytosol] + 7Z,10Z-Hexadecadienoic Acid [cytosol] -> ADP [cytosol] + H+ [cytosol] + Pi [cytosol] + 7Z,10Z-Hexadecadienoic Acid [extracellular]
   Evidence: PMID 24653705, 9831619, 5555776, 23104810

3021. Transport of 7, 10, 13-Hexadecatrienoic Acid into Extracellular Space
   ATP [cytosol] + H2O [cytosol] + (Z,Z,Z)-7,10,13-Hexadecatrienoic Acid [cytosol] -> ADP [cytosol] + H+ [cytosol] + Pi [cytosol] + (Z,Z,Z)-7,10,13-Hexadecatrienoic Acid [extracellular]
   Evidence: PMID 24653705, 9831619, 5555776, 23104810

3022. Transport of Trans-Delta-2-Heptadecanoic Acid, Extracellular
   ATP [cytosol] + H2O [cytosol] + Trans-Delta-2-Heptadecanoic Acid [cytosol] -> ADP [cytosol] + H+ [cytosol] + Pi [cytosol] + Trans-Delta-2-Heptadecanoic Acid [extracellular]
   Evidence: PMID 24653705, 9831619, 5555776, 23104810

3023. Transport of Trans, Cis, Cis-2, 11, 14-Eicosatrienoic Acid
   ATP [cytosol] + H2O [cytosol] + Trans,Cis,Cis-2,11,14-Eicosatrienoic Acid [cytosol] -> ADP [cytosol] + H+ [cytosol] + Pi [cytosol] + Trans,Cis,Cis-2,11,14-Eicosatrienoic Acid [extracellular]

3024. Transport of 5, 8, 11, 14, 17-Eicosapentenoic Acid, Extracellular Space
   ATP [cytosol] + H2O [cytosol] + 5,8,11,14,17-Eicosapentenoic Acid [cytosol] -> ADP [cytosol] + H+ [cytosol] + Pi [cytosol] + 5,8,11,14,17-Eicosapentenoic Acid [extracellular]
   Evidence: PMID 24653705, 9831619, 5555776, 23104810

3025. Transport of Androst-4-Ene-3, 17-Dione, Extracellular
   4-androstene-3,17-dione [cytosol] + ATP [cytosol] + H2O [cytosol] -> ADP [cytosol] + H+ [cytosol] + Pi [cytosol] + 4-androstene-3,17-dione [extracellular]
   Genes: V3C99_006669 or V3C99_010198
   Evidence: PMID 15290871

3026. Transport of 5Alpha-Androstane-3Alpha, 17Beta-Diol, Extracellular
   5alpha-androstane-3alpha,17beta-diol [cytosol] + ATP [cytosol] + H2O [cytosol] -> ADP [cytosol] + H+ [cytosol] + Pi [cytosol] + 5alpha-androstane-3alpha,17beta-diol [extracellular]
   Genes: V3C99_006669 or V3C99_010198
   Evidence: PMID 15290871

3027. Transport of 2-Hydroxyestradiol-17Beta, Extracellular
   2-hydroxyestradiol-17beta [cytosol] + ATP [cytosol] + H2O [cytosol] -> ADP [cytosol] + H+ [cytosol] + Pi [cytosol] + 2-hydroxyestradiol-17beta [extracellular]
   Genes: V3C99_006669 or V3C99_010198
   Evidence: PMID 15290871

3028. Transport of 2-Methoxyestrone, Extracellular
   2-methoxyestrone [cytosol] + ATP [cytosol] + H2O [cytosol] -> ADP [cytosol] + H+ [cytosol] + Pi [cytosol] + 2-methoxyestrone [extracellular]
   Genes: V3C99_006669 or V3C99_010198
   Evidence: PMID 15290871

3029. Transport of 2-Methoxyestradiol-17Beta, Extracellular
   2-methoxyestradiol-17beta [cytosol] + ATP [cytosol] + H2O [cytosol] -> ADP [cytosol] + H+ [cytosol] + Pi [cytosol] + 2-methoxyestradiol-17beta [extracellular]
   Genes: V3C99_006669 or V3C99_010198
   Evidence: PMID 15290871

3030. Transport of 21-Hydroxyallopregnanolone, Extracellular
   21-hydroxyallopregnanolone [cytosol] + ATP [cytosol] + H2O [cytosol] -> ADP [cytosol] + H+ [cytosol] + Pi [cytosol] + 21-hydroxyallopregnanolone [extracellular]
   Genes: V3C99_006669 or V3C99_010198
   Evidence: PMID 15290871

3031. Transport of 11-Deoxycortisol, Extracellular
   11-deoxycortisol [cytosol] + ATP [cytosol] + H2O [cytosol] -> ADP [cytosol] + H+ [cytosol] + Pi [cytosol] + 11-deoxycortisol [extracellular]
   Genes: V3C99_006669 or V3C99_010198
   Evidence: PMID 15290871

3032. Transport of 11-Deoxycorticosterone, Extracellular
   11-deoxycorticosterone [cytosol] + ATP [cytosol] + H2O [cytosol] -> ADP [cytosol] + H+ [cytosol] + Pi [cytosol] + 11-deoxycorticosterone [extracellular]
   Genes: V3C99_006669 or V3C99_010198
   Evidence: PMID 15290871

3033. Transport of Pregnenolone, Extracellular
   ATP [cytosol] + H2O [cytosol] + pregnenolone [cytosol] -> ADP [cytosol] + H+ [cytosol] + Pi [cytosol] + pregnenolone [extracellular]
   Genes: V3C99_006669 or V3C99_010198
   Evidence: PMID 15290871

3034. Transport of Allopregnanolone, Extracellular
   allopregnanolone [cytosol] + ATP [cytosol] + H2O [cytosol] -> ADP [cytosol] + H+ [cytosol] + Pi [cytosol] + allopregnanolone [extracellular]
   Genes: V3C99_006669 or V3C99_010198
   Evidence: PMID 15290871

3035. Transport of 17Alpha-Hydroxyprogesterone, Extracellular
   17alpha-hydroxyprogesterone [cytosol] + ATP [cytosol] + H2O [cytosol] -> ADP [cytosol] + H+ [cytosol] + Pi [cytosol] + 17alpha-hydroxyprogesterone [extracellular]
   Genes: V3C99_006669 or V3C99_010198
   Evidence: PMID 15290871

3036. Transport of 17Alpha-Hydroxypregnenolone, Extracellular
   17alpha-hydroxypregnenolone [cytosol] + ATP [cytosol] + H2O [cytosol] -> ADP [cytosol] + H+ [cytosol] + Pi [cytosol] + 17alpha-hydroxypregnenolone [extracellular]
   Genes: V3C99_006669 or V3C99_010198
   Evidence: PMID 15290871

3037. Transport of 5Alpha-Pregnane-3, 20-Dione, Extracellular
   5alpha-pregnane-3,20-dione [cytosol] + ATP [cytosol] + H2O [cytosol] -> ADP [cytosol] + H+ [cytosol] + Pi [cytosol] + 5alpha-pregnane-3,20-dione [extracellular]
   Genes: V3C99_006669 or V3C99_010198
   Evidence: PMID 15290871

3038. Transport of Pregnenolone Sulfate, Extracellular
   ATP [cytosol] + H2O [cytosol] + pregnenolone sulfate [cytosol] -> ADP [cytosol] + H+ [cytosol] + Pi [cytosol] + pregnenolone sulfate [extracellular]
   Genes: V3C99_006669 or V3C99_010198
   Evidence: PMID 15290871

3039. Transport of 17Alpha-Hydroxypregnenolone Sulfate, Extracellular
   17alpha-hydroxypregnenolone sulfate [cytosol] + ATP [cytosol] + H2O [cytosol] -> ADP [cytosol] + H+ [cytosol] + Pi [cytosol] + 17alpha-hydroxypregnenolone sulfate [extracellular]
   Genes: V3C99_006669 or V3C99_010198
   Evidence: PMID 15290871

3040. Transport (ATP-Dependent) into Extracellular Space, EC 3.6.3.44
   4-hydroxy-2-nonenal [cytosol] + ATP [cytosol] + H2O [cytosol] -> ADP [cytosol] + H+ [cytosol] + Pi [cytosol] + 4-hydroxy-2-nonenal [extracellular]
   Genes: V3C99_017265
   Evidence: PMID 17121932

3041. Transport by Monocarboxylate Transporter-2 into Extracellular Space
   H+ [extracellular] + 2-oxobutyrate [extracellular] <-> 2-oxobutyrate [cytosol] + H+ [cytosol]
   Genes: V3C99_014960 or V3C99_014962
   Evidence: PMID 9786900, 17502341

3042. MAR05348
   2-oxobutyrate [cytosol] + H+ [cytosol] -> 2-oxobutyrate [mitochondria] + H+ [mitochondria]
   Genes: V3C99_014960 or V3C99_014962
   Evidence: PMID 12107270, 12739169, 12829793, 17245649, 18375207, 8476015, 8557697, 9786900

3043. MAR05349
   2-oxobutyrate [mitochondria] + H+ [inner mitochondria] -> 2-oxobutyrate [cytosol] + H+ [mitochondria]
   Genes: V3C99_014960 or V3C99_014962
   Evidence: PMID 17603022, 6240978, 7876265

3044. Transport in via Sodium Symport into Extracellular Space
   Na+ [extracellular] + selenomethionine [extracellular] -> Na+ [cytosol] + selenomethionine [cytosol]
   Genes: (V3C99_017307 and V3C99_017463) or V3C99_017463
   Evidence: PMID 2723818

3045. Assumed Passive Diffusion into Extracellular Space
   selenomethionine [extracellular] <-> selenomethionine [cytosol]

3046. Transport (ATP-Dependent) into Extracellular Space, EC 3.6.3.44
   (18R)-HEPE [cytosol] + ATP [cytosol] + H2O [cytosol] -> ADP [cytosol] + H+ [cytosol] + Pi [cytosol] + (18R)-HEPE [extracellular]
   Genes: V3C99_017265
   Evidence: PMID 18353444, 23945567

3047. Transport (ATP-Dependent) into Extracellular Space
   5(S)-HEPE [cytosol] + ATP [cytosol] + H2O [cytosol] -> ADP [cytosol] + H+ [cytosol] + Pi [cytosol] + 5(S)-HEPE [extracellular]
   Genes: V3C99_017265
   Evidence: PMID 18353444, 23945567

3048. Transport (ATP-Dependent) into Extracellular Space, EC 3.6.3.44
   5,15-DiHETE [cytosol] + ATP [cytosol] + H2O [cytosol] -> ADP [cytosol] + H+ [cytosol] + Pi [cytosol] + 5,15-DiHETE [extracellular]
   Genes: V3C99_017265
   Evidence: PMID 18353444, 23945567

3049. Transport (ATP-Dependent) into Extracellular Space
   15-deoxy-prostaglandin J2 [cytosol] + ATP [cytosol] + H2O [cytosol] -> ADP [cytosol] + H+ [cytosol] + Pi [cytosol] + 15-deoxy-prostaglandin J2 [extracellular]
   Genes: V3C99_017265
   Evidence: PMID 12835412, 18353444

3050. Transport (ATP-Dependent) into Extracellular Space, EC 3.6.3.44
   11-dehydro-thromboxane B2 [cytosol] + ATP [cytosol] + H2O [cytosol] -> ADP [cytosol] + H+ [cytosol] + Pi [cytosol] + 11-dehydro-thromboxane B2 [extracellular]
   Genes: V3C99_017265
   Evidence: PMID 12835412, 18353444

3051. Transport by Ent1/Ent2 into Extracellular Space
   quinonoid dihydrobiopterin [extracellular] <-> quinonoid dihydrobiopterin [cytosol]
   Genes: V3C99_006581 or V3C99_006620 or V3C99_008875 or V3C99_017588 or V3C99_018903
   Evidence: PMID 20956085

3052. Export Mediated by ATP Binding Cassette (ABC) Transporters, EC 3.6.3.44
   ATP [cytosol] + H2O [cytosol] + sphingosine-1-phosphate [cytosol] -> ADP [cytosol] + H+ [cytosol] + Pi [cytosol] + sphingosine-1-phosphate [extracellular]
   Genes: V3C99_017265

3053. Transport by ABCa11 into Extracellular Space
   5,10-methylene-THF [cytosol] + ATP [cytosol] + H2O [cytosol] -> ADP [cytosol] + H+ [cytosol] + Pi [cytosol] + 5,10-methylene-THF [extracellular]
   Genes: V3C99_006669 or V3C99_010198 or V3C99_017265 or V3C99_019165
   Evidence: PMID 21568705

3054. Transport of Isobutyrylglycine into Cytosol
   isobutyrylglycine [mitochondria] -> isobutyrylglycine [cytosol]
   Evidence: PMID 20836999

3055. Transport of Isobutyrylglycine into Extracellular Space, EC 3.1.2.2
   isobutyrylglycine [cytosol] -> isobutyrylglycine [extracellular]
   Evidence: PMID 20836999

3056. Transport of N-Acetyl-L-Cysteine into Cytosol
   N-acetyl-L-cysteine [mitochondria] <-> N-acetyl-L-cysteine [cytosol]

3057. Transport of N-Acetyl-L-Cysteine into Extracellular Space
   N-acetyl-L-cysteine [cytosol] <-> N-acetyl-L-cysteine [extracellular]

3058. Transport of Trans-4-Coumarate, Mitochondrial
   4-coumarate [mitochondria] <-> 4-coumarate [cytosol]

3059. Transport of 4-Hydroxybenzoate, Extracellular Space
   4-hydroxybenzoate [cytosol] -> 4-hydroxybenzoate [extracellular]

3060. Transport of Succinic Semialdehyde, Mitochondrial
   succinate semialdehyde [mitochondria] <-> succinate semialdehyde [cytosol]

3061. Transport of Succinic Semialdehyde, Extracellular Space, EC 3.1.2.2
   succinate semialdehyde [cytosol] <-> succinate semialdehyde [extracellular]

3062. Transport of 15(R)-HEPE, Endoplasmatic Reticulum, Active Transport
   15(R)-HEPE [endoplasmic reticulum] + ATP [endoplasmic reticulum] + H2O [endoplasmic reticulum] -> 15(R)-HEPE [cytosol] + ADP [endoplasmic reticulum] + H+ [endoplasmic reticulum] + Pi [endoplasmic reticulum]
   Evidence: PMID 24653705, 9831619, 5555776, 23104810

3063. Transport of 15(R)-HEPE, Extracellular Space, Active Transport, EC 3.1.2.2
   15(R)-HEPE [cytosol] + ATP [cytosol] + H2O [cytosol] -> ADP [cytosol] + H+ [cytosol] + Pi [cytosol] + 15(R)-HEPE [extracellular]
   Evidence: PMID 24653705, 9831619, 5555776, 23104810

3064. Transport of Succinic Semialdehyde, Mitochondrial
   ecgonine-methyl ester [endoplasmic reticulum] <-> ecgonine-methyl ester [cytosol]

3065. Transport of Succinic Semialdehyde, Extracellular Space
   ecgonine-methyl ester [cytosol] <-> ecgonine-methyl ester [extracellular]

3066. Transport of 12 Hydroxy Arachidonic Acid, Endoplasmatic Reticulum, Active Transport
   12-hydroxy-arachidonate [endoplasmic reticulum] + ATP [endoplasmic reticulum] + H2O [endoplasmic reticulum] -> ADP [endoplasmic reticulum] + H+ [endoplasmic reticulum] + Pi [endoplasmic reticulum] + 12-hydroxy-arachidonate [cytosol]
   Evidence: PMID 9831619, 5555776, 23104810

3067. Transport of 12 Hydroxy Arachidonic Acid, Extracellular Space, Active Transport
   ATP [cytosol] + H2O [cytosol] + 12-hydroxy-arachidonate [cytosol] -> ADP [cytosol] + H+ [cytosol] + Pi [cytosol] + 12-hydroxy-arachidonate [extracellular]
   Evidence: PMID 9831619, 5555776, 23104810

3068. Transport of 18 Hydroxy Arachidonic Acid, Endoplasmatic Reticulum, Active Transport
   18-hydroxy-arachidonate [endoplasmic reticulum] + ATP [endoplasmic reticulum] + H2O [endoplasmic reticulum] -> ADP [endoplasmic reticulum] + H+ [endoplasmic reticulum] + Pi [endoplasmic reticulum] + 18-hydroxy-arachidonate [cytosol]
   Evidence: PMID 9831619, 5555776, 23104810

3069. Transport of 18 Hydroxy Arachidonic Acid, Extracellular Space, Active Transport
   ATP [cytosol] + H2O [cytosol] + 18-hydroxy-arachidonate [cytosol] -> ADP [cytosol] + H+ [cytosol] + Pi [cytosol] + 18-hydroxy-arachidonate [extracellular]
   Evidence: PMID 9831619, 5555776, 23104810

3070. Transport of Squalene, Endoplasmatic Reticulum, within Chylomicron
   squalene [endoplasmic reticulum] -> squalene [cytosol]
   Evidence: PMID 10998465

3071. Transport of Squalene, Extracellular Space, within Chylomicron
   squalene [cytosol] -> squalene [extracellular]
   Evidence: PMID 10998465

3072. Transport of 5-Guanidino-2-Oxopentanoic Acid, Peroxisomal
   5-guanidino-2-oxopentanoate [peroxisome] <-> 5-guanidino-2-oxopentanoate [cytosol]

3073. Transport of 5-Guanidino-2-Oxopentanoic Acid, Extracellular
   5-guanidino-2-oxopentanoate [cytosol] <-> 5-guanidino-2-oxopentanoate [extracellular]

3074. Transport of 3Beta-Hydroxyandrost-5-En-17-One
   ATP [cytosol] + dehydroepiandrosterone [cytosol] + H2O [cytosol] -> ADP [cytosol] + H+ [cytosol] + Pi [cytosol] + dehydroepiandrosterone [extracellular]
   Evidence: PMID 15448171

3075. Transport of 16Alpha-Hydroxydehydroepiandrosterone, Endoplasmatic Reticulum
   16alpha-hydroxydehydroepiandrosterone [endoplasmic reticulum] + ATP [cytosol] + H2O [cytosol] -> ADP [cytosol] + H+ [cytosol] + Pi [cytosol] + 16alpha-hydroxydehydroepiandrosterone [cytosol]
   Evidence: PMID 15290871

3076. Transport of 16Alpha-Hydroxydehydroepiandrosterone, Extracellular
   ATP [cytosol] + H2O [cytosol] + 16alpha-hydroxydehydroepiandrosterone [cytosol] -> ADP [cytosol] + H+ [cytosol] + Pi [cytosol] + 16alpha-hydroxydehydroepiandrosterone [extracellular]
   Genes: V3C99_006669 or V3C99_010198
   Evidence: PMID 15290871

3077. Transport of 5Alpha-Androstane-3, 17-Dione, Endoplasmatic Reticulum
   5alpha-androstane-3,17-dione [endoplasmic reticulum] + ATP [cytosol] + H2O [cytosol] -> 5alpha-androstane-3,17-dione [cytosol] + ADP [cytosol] + H+ [cytosol] + Pi [cytosol]
   Evidence: PMID 15290871

3078. Transport of 5Alpha-Androstane-3, 17-Dione, Extracellular
   5alpha-androstane-3,17-dione [cytosol] + ATP [cytosol] + H2O [cytosol] -> ADP [cytosol] + H+ [cytosol] + Pi [cytosol] + 5alpha-androstane-3,17-dione [extracellular]
   Genes: V3C99_006669 or V3C99_010198
   Evidence: PMID 15290871

3079. Transport of Estrone, Extracellular
   ATP [cytosol] + estrone [cytosol] + H2O [cytosol] -> ADP [cytosol] + H+ [cytosol] + Pi [cytosol] + estrone [extracellular]
   Evidence: PMID 15290871, 11105986

3080. Transport of 2-Hydroxyestrone, Extracellular
   2-hydroxyestrone [cytosol] + ATP [cytosol] + H2O [cytosol] -> ADP [cytosol] + H+ [cytosol] + Pi [cytosol] + 2-hydroxyestrone [extracellular]
   Evidence: PMID 15290871, 11105986

3081. Transport of Cholesterol-Ester-Palm, Endoplasmatic Reticulum, within Lipoproteins
   cholesterol-ester-palm [endoplasmic reticulum] -> cholesterol-ester-palm [cytosol]
   Evidence: PMID 10998465

3082. Transport of Cholesterol-Ester-Palm, Extracellular Space, within Lipoproteins
   cholesterol-ester-palm [cytosol] -> cholesterol-ester-palm [extracellular]
   Evidence: PMID 10998465

3083. Transport of (24S)-24-Hydroxycholesterol, Endoplasmatic Reticulum, within Lipoproteins
   24-hydroxycholesterol [endoplasmic reticulum] -> 24-hydroxycholesterol [cytosol]
   Evidence: PMID 10998465

3084. Transport of (24S)-24-Hydroxycholesterol, Extracellular Space, within Lipoproteins
   24-hydroxycholesterol [cytosol] -> 24-hydroxycholesterol [extracellular]
   Evidence: PMID 10998465

3085. Transport of 25-Hydroxycholesterol, Endoplasmatic Reticulum, within Lipoproteins
   25-hydroxycholesterol [endoplasmic reticulum] -> 25-hydroxycholesterol [cytosol]
   Evidence: PMID 10998465

3086. Transport of 25-Hydroxycholesterol, Extracellular Space, within Lipoproteins
   25-hydroxycholesterol [cytosol] -> 25-hydroxycholesterol [extracellular]
   Evidence: PMID 10998465

3087. Transport of Desmosterol, Endoplasmatic Reticulum, within Lipoproteins
   desmosterol [endoplasmic reticulum] -> desmosterol [cytosol]
   Evidence: PMID 10998465

3088. Transport of Desmosterol, Extracellular Space, within Lipoproteins
   desmosterol [cytosol] -> desmosterol [extracellular]
   Evidence: PMID 10998465

3089. Transport of Cholesterol Sulfate, Extracellular Space, within Lipoproteins
   cholesterol-sulfate [cytosol] -> cholesterol-sulfate [extracellular]
   Evidence: PMID 10998465

3090. Transport of 3-Iodo-L-Tyrosine
   3-iodo-L-tyrosine [cytosol] + Na+ [extracellular] <-> Na+ [cytosol] + 3-iodo-L-tyrosine [extracellular]

3091. Transport of 3, 5-Diiodo-L-Tyrosine
   3,5-diiodo-L-tyrosine [cytosol] + Na+ [extracellular] <-> Na+ [cytosol] + 3,5-diiodo-L-tyrosine [extracellular]

3092. Transport of 13-Cis-Retinoate
   13-cis-retinoate [cytosol] <-> 13-cis-retinoate [extracellular]

3093. Transport of 9-Cis-Retinoate
   9-cis-retinoate [cytosol] <-> 9-cis-retinoate [extracellular]

3094. 2, 5-Dihydroxybenzoate Diffusion, Cytosol
   2,5-dihydroxybenzoate [cytosol] <-> 2,5-dihydroxybenzoate [extracellular]

3095. Formyl-N-Acetyl-5-Methoxykynurenamine Diffusion, Cytosol
   formyl-N-acetyl-5-methoxykynurenamine [cytosol] <-> formyl-N-acetyl-5-methoxykynurenamine [extracellular]

3096. Peroxynitrite Diffusion, Cytosol
   peroxynitrite [cytosol] <-> peroxynitrite [extracellular]
   Evidence: PMID 19267456

3097. Transport of HomocysteineThiolactone
   homocysteine-thiolactone [cytosol] <-> homocysteine-thiolactone [extracellular]
   Evidence: PMID 22406444

3098. Transport (ATP-Dependent) into Extracellular Space
   ATP [cytosol] + gamma-glutamyl-cysteine [cytosol] + H2O [cytosol] -> ADP [cytosol] + H+ [cytosol] + Pi [cytosol] + gamma-glutamyl-cysteine [extracellular]
   Evidence: PMID 12897433

3099. Melatonin Diffusion, Cytosol
   melatonin [cytosol] -> melatonin [extracellular]
   Evidence: PMID 15649735

3100. 6-Hydroxymelatonin Diffusion, Cytosol
   6-hydroxymelatonin [cytosol] -> 6-hydroxymelatonin [extracellular]

3101. Assumed Passive Diffusion into Extracellular Space
   picolinic acid [cytosol] <-> picolinic acid [extracellular]

3102. Assumed Passive Diffusion into Extracellular Space
   uroporphyrin I [cytosol] <-> uroporphyrin I [extracellular]

3103. Assumed Passive Diffusion into Extracellular Space
   porphobilinogen [cytosol] <-> porphobilinogen [extracellular]

3104. Assumed Passive Diffusion into Extracellular Space
   propane-1,2-diol [cytosol] <-> propane-1,2-diol [extracellular]

3105. Assumed Passive Diffusion into Extracellular Space
   S-adenosylmethioninamine [cytosol] <-> S-adenosylmethioninamine [extracellular]
   Evidence: PMID 12031851

3106. Assumed Passive Diffusion into Extracellular Space
   L-xylulose [cytosol] <-> L-xylulose [extracellular]

3107. Assumed Passive Diffusion into Extracellular Space
   D-xylulose [cytosol] <-> D-xylulose [extracellular]

3108. Assumed Passive Diffusion into Extracellular Space
   D-gluconic acid [cytosol] <-> D-gluconic acid [extracellular]

3109. Assumed Passive Diffusion into Extracellular Space
   malonic-dialdehyde [cytosol] <-> malonic-dialdehyde [extracellular]
   Evidence: PMID 7132582

3110. Assumed Passive Diffusion into Extracellular Space
   Methanethiol [cytosol] <-> Methanethiol [extracellular]

3111. Passive Diffusion into Extracellular Space
   hexadecenoylcarnitine(9) [cytosol] <-> hexadecenoylcarnitine(9) [extracellular]
   Evidence: PMID 26037250

3112. Assumed Passive Diffusion into Extracellular Space
   imidazole-4-acetate [extracellular] <-> imidazole-4-acetate [cytosol]

3113. Passive Diffusion into Extracellular Space
   sphinganine [extracellular] <-> sphinganine [cytosol]
   Evidence: PMID 16009329, 25133174

3114. MAR08737
   sphinganine [cytosol] <-> sphinganine [endoplasmic reticulum]

3115. Sphinganine Intracellular Transport
   sphinganine [cytosol] <-> sphinganine [nucleus]

3116. Sphinganine Intracellular Transport
   sphinganine [cytosol] <-> sphinganine [Golgi apparatus]

3117. Assumed Passive Diffusion into Extracellular Space
   2-arachidonoylglycerol [cytosol] <-> 2-arachidonoylglycerol [extracellular]
   Evidence: PMID 16808043, 25817877

3118. Assumed Passive Diffusion into Extracellular Space
   calcitriol [cytosol] -> calcitriol [extracellular]

3119. Transport (ATP-Dependent) into Extracellular Space
   12,13-hydroxyoctadec-9(z)-enoate [cytosol] + ATP [cytosol] + H2O [cytosol] -> ADP [cytosol] + H+ [cytosol] + Pi [cytosol] + 12,13-hydroxyoctadec-9(z)-enoate [extracellular]
   Evidence: PMID 9831619, 5555776, 23104810

3120. Transport (ATP-Dependent) into Extracellular Space
   9,10-hydroxyoctadec-12(Z)-enoate [cytosol] + ATP [cytosol] + H2O [cytosol] -> ADP [cytosol] + H+ [cytosol] + Pi [cytosol] + 9,10-hydroxyoctadec-12(Z)-enoate [extracellular]
   Evidence: PMID 9831619, 5555776, 23104810

3121. Transport to Extracellular Space
   fructose-1,6-bisphosphate [cytosol] <-> fructose-1,6-bisphosphate [extracellular]

3122. Transport of Cocaine
   cocaine [extracellular] <-> cocaine [cytosol]

3123. Transport of Cocaine, Endoplasmic Reticulum
   cocaine [cytosol] <-> cocaine [endoplasmic reticulum]

3124. Transport of 5-Amino-2-Oxopentanoic Acid, Peroxisome
   5-amino-2-oxopentanoic acid [peroxisome] <-> 5-amino-2-oxopentanoic acid [cytosol]

3125. Transport of 5-Amino-2-Oxopentanoic Acid, Extracellular
   5-amino-2-oxopentanoic acid [cytosol] <-> 5-amino-2-oxopentanoic acid [extracellular]

3126. Transport of Lanosterol, Endoplasmic Reticulum
   lanosterol [endoplasmic reticulum] -> lanosterol [cytosol]

3127. Transport of Lanosterol
   lanosterol [cytosol] -> lanosterol [extracellular]
   Evidence: PMID 10998465

3128. Transport of Apo B, Extracellular
   apoB100 [cytosol] <-> apoB100 [extracellular]

3129. Transport of Apo C1, Extracellular
   apoC1 [cytosol] <-> apoC1 [extracellular]

3130. Transport of Apo C2, Extracellular
   apoC2 [cytosol] <-> apoC2 [extracellular]

3131. Transport of Apo C3, Extracellular
   apoC3 [cytosol] <-> apoC3 [extracellular]

3132. Transport of Apo E, Extracellular
   apoE [cytosol] <-> apoE [extracellular]

3133. Dopamine 4-0-Sulfate Transport (Diffusion)
   Dopamine 4-O-Sulphate [cytosol] -> Dopamine 4-O-Sulphate [extracellular]
   Evidence: PMID 23826355

3134. Dopamine 4-O-Glucuronide Transport, EC 3.6.3.44
   ATP [cytosol] + H2O [cytosol] + Dopamine-4-O-Glucuronide [cytosol] -> ADP [cytosol] + H+ [cytosol] + Pi [cytosol] + Dopamine-4-O-Glucuronide [extracellular]
   Genes: V3C99_017265

3135. Dopamine 3-O-Glucuronide Transport, EC 3.6.3.44
   ATP [cytosol] + H2O [cytosol] + Dopamine-3-O-Glucuronide [cytosol] -> ADP [cytosol] + H+ [cytosol] + Pi [cytosol] + Dopamine-3-O-Glucuronide [extracellular]
   Genes: V3C99_017265
   Evidence: PMID 8640791

3136. Transport of 5-S-Glutathionyl-L-Dopa, EC 3.6.3.44
   5-S-glutathionyl-L-dopa [cytosol] + ATP [cytosol] + H2O [cytosol] -> ADP [cytosol] + H+ [cytosol] + Pi [cytosol] + 5-S-glutathionyl-L-dopa [extracellular]
   Genes: V3C99_005336 or V3C99_017265
   Evidence: PMID 9164836

3137. Transport of 5-S-Cysteinyldopa
   5-S-cysteinyldopa [cytosol] <-> 5-S-cysteinyldopa [extracellular]

3138. Transport of 4-S-Glutathionyl-5, 6-Dihydroxyindoline
   ATP [cytosol] + H2O [cytosol] + 4-S-Glutathionyl-5,6-Dihydroxyindoline [cytosol] -> ADP [cytosol] + H+ [cytosol] + Pi [cytosol] + 4-S-Glutathionyl-5,6-Dihydroxyindoline [extracellular]

3139. Transport of 5-S-Cysteinyldopamine
   5-S-Cysteinyldopamine [cytosol] <-> 5-S-Cysteinyldopamine [extracellular]

3140. Transport of 5-S-Glutathionyl-Dopamine, EC 3.6.3.44
   5-S-glutathionyl-dopamine [cytosol] + ATP [cytosol] + H2O [cytosol] -> ADP [cytosol] + H+ [cytosol] + Pi [cytosol] + 5-S-glutathionyl-dopamine [extracellular]
   Genes: V3C99_005336 or V3C99_017265

3141. Transport of 6, 7-Dihydroxy-1, 2, 3, 4-Tetrahydroisoquinoline
   6,7-dihydroxy-1,2,3,4-tetrahydroisoquinoline [cytosol] <-> 6,7-dihydroxy-1,2,3,4-tetrahydroisoquinoline [extracellular]
   Evidence: PMID 8420138

3142. Transport of 6, 7-Dihydroxy-1, 2, 3, 4-Tetrahydroisoquinoline
   1,2-dehydrosalsolinol [cytosol] <-> 1,2-dehydrosalsolinol [extracellular]
   Evidence: PMID 8420138

3143. Ganglioside Ga1 (Asialo Gm1) Endocytosis
   GA1 [extracellular] -> GA1 [lysosome]

3144. Ganglioside Gm1A Endocytosis
   GM1alpha [extracellular] -> GM1alpha [lysosome]

3145. Ganglioside Gm2A Endocytosis
   GM2alpha [extracellular] -> GM2alpha [lysosome]

3146. Lactosylceramide Endocytosis
   Galactosyl Glucosyl Ceramide [extracellular] -> Galactosyl Glucosyl Ceramide [Golgi apparatus]

3147. Lactosylceramide Endocytosis
   Galactosyl Glucosyl Ceramide [extracellular] -> Galactosyl Glucosyl Ceramide [lysosome]

3148. Ganglioside Gd3 Endocytosis
   GD3 [extracellular] -> GD3 [Golgi apparatus]

3149. Ganglioside Gd3 Endocytosis
   GD3 [extracellular] -> GD3 [lysosome]

3150. Transport of Gd3, Lysosomal
   GD3 [lysosome] -> GD3 [cytosol]

3151. Transport of Gd3, Mitochondrial
   GD3 [cytosol] -> GD3 [mitochondria]

3152. Ganglioside Gm1 Endocytosis
   Ganglioside Gm1 [extracellular] -> Ganglioside Gm1 [Golgi apparatus]

3153. Ganglioside Gm1 Endocytosis
   Ganglioside Gm1 [extracellular] -> Ganglioside Gm1 [lysosome]

3154. Ganglioside Gm2 Endocytosis
   GM2 [extracellular] -> GM2 [Golgi apparatus]

3155. Ganglioside Gm2 Endocytosis
   GM2 [extracellular] -> GM2 [lysosome]

3156. Ammonia Er Transport, Diffusion
   NH4+ [cytosol] <-> NH4+ [endoplasmic reticulum]

3157. Omega Hydroxy Testosterone Transport
   19-hydroxytestosterone [cytosol] <-> 19-hydroxytestosterone [endoplasmic reticulum]

3158. UDPgalactose Transport (Nuclear)
   UDP-galactose [cytosol] -> UDP-galactose [nucleus]

3159. UDPgalactose Transport, Endoplasmatic Reticulum
   UDP-galactose [cytosol] -> UDP-galactose [endoplasmic reticulum]

3160. Fatty Acid Intracellular Transport, Mitochondrial
   (9Z,12Z,15Z,18Z)-tetracosatetraenoyl-CoA [cytosol] <-> (9Z,12Z,15Z,18Z)-tetracosatetraenoyl-CoA [mitochondria]

3161. Fatty Acid Intracellular Transport, Mitochondrial
   (6Z,9Z,12Z,15Z,18Z)-tetracosapentaenoyl-CoA [cytosol] <-> (6Z,9Z,12Z,15Z,18Z)-tetracosapentaenoyl-CoA [mitochondria]

3162. Fatty Acid Intracellular Transport, Mitochondrial
   (9Z,12Z,15Z,18Z,21Z)-tetracosapentaenoyl-CoA [cytosol] <-> (9Z,12Z,15Z,18Z,21Z)-tetracosapentaenoyl-CoA [mitochondria]

3163. Phytoceramide Transport, Golgi Apparatus
   Phytoceramide [cytosol] -> Phytoceramide [Golgi apparatus]

3164. Phytoceramide Transport, Endoplasmatic Reticulum
   Phytoceramide [cytosol] -> Phytoceramide [endoplasmic reticulum]

3165. Sphingosine Intracellular Transport
   sphingosine [cytosol] <-> sphingosine [nucleus]

3166. Sphingosine Intracellular Transport
   sphingosine [cytosol] <-> sphingosine [Golgi apparatus]

3167. Dihydroceramide Transport, Golgi Apparatus
   dihydroceramide pool [cytosol] -> dihydroceramide pool [Golgi apparatus]

3168. Dihydroceramide Transport, Endoplasmatic Reticulum
   dihydroceramide pool [cytosol] -> dihydroceramide pool [endoplasmic reticulum]

3169. Phytosphingosine Transport, from Golgi to Cytosol (Flippase?)
   phytosphingosine [Golgi apparatus] -> phytosphingosine [cytosol]

3170. Phytosphingosine Transport, from Er to Cytosol (Flippase?)
   phytosphingosine [endoplasmic reticulum] -> phytosphingosine [cytosol]

3171. Transport of 3, 4-Dihydroxyphenylethanol via Passive Diffusion
   3,4-Dihydroxyphenylethanol [extracellular] <-> 3,4-Dihydroxyphenylethanol [cytosol]

3172. Galactocerebroside Intracellular Transport
   D-galactosyl-N-acylsphingosine [cytosol] <-> D-galactosyl-N-acylsphingosine [endoplasmic reticulum]

3173. Galactocerebroside Intracellular Transport
   D-galactosyl-N-acylsphingosine [cytosol] <-> D-galactosyl-N-acylsphingosine [nucleus]

3174. Ceramide Transport Protei
   ceramide pool [cytosol] <-> ceramide pool [nucleus]

3175. Transport of Gd1A
   GD1a [Golgi apparatus] -> GD1a [cytosol]

3176. Transport of Gd1A
   GD1a [cytosol] -> GD1a [nucleus]

3177. ADP/ATP Transporter, Golgi
   ADP [Golgi apparatus] + ATP [cytosol] -> ADP [cytosol] + ATP [Golgi apparatus]

3178. Transport of Gd1B
   GD1b [cytosol] <-> GD1b [lysosome]

3179. Adenosine 3', 5'-Bisphosphate Lysosome Transport
   PAP [lysosome] -> PAP [cytosol]

3180. Glucuronidated bile acid excretion (CA-24G)
   ATP [cytosol] + H2O [cytosol] + Cholic acid-24glucuronide, CA-24G [cytosol] -> ADP [cytosol] + H+ [cytosol] + Pi [cytosol] + Cholic acid-24glucuronide, CA-24G [extracellular]
   Genes: V3C99_017265
   Evidence: PMID 10529008, 25210150

3181. Glucuronidated Compound Transport (CA-24G)
   Cholic acid-24glucuronide, CA-24G [cytosol] <-> Cholic acid-24glucuronide, CA-24G [endoplasmic reticulum]

3182. Glucuronidated bile acid excretion (CDCA-24G)
   ATP [cytosol] + H2O [cytosol] + Chenodeoxycholic acid-24glucuronide, CDCA-24G [cytosol] -> ADP [cytosol] + H+ [cytosol] + Pi [cytosol] + Chenodeoxycholic acid-24glucuronide, CDCA-24G [extracellular]
   Genes: V3C99_006669 or V3C99_010198 or V3C99_017265
   Evidence: PMID 10529008, 25210150

3183. Glucuronidated Compound Transport (CDCA-24G)
   Chenodeoxycholic acid-24glucuronide, CDCA-24G [cytosol] <-> Chenodeoxycholic acid-24glucuronide, CDCA-24G [endoplasmic reticulum]

3184. Glucuronidated bile acid excretion (CDCA-3G)
   ATP [cytosol] + H2O [cytosol] + Chenodeoxycholic acid-3glucuronide, CDCA-3G [cytosol] -> ADP [cytosol] + H+ [cytosol] + Pi [cytosol] + Chenodeoxycholic acid-3glucuronide, CDCA-3G [extracellular]
   Genes: V3C99_006669 or V3C99_010198 or V3C99_017265
   Evidence: PMID 10529008, 25210150

3185. Glucuronidated Compound Transport (CDCA-3G)
   Chenodeoxycholic acid-3glucuronide, CDCA-3G [cytosol] <-> Chenodeoxycholic acid-3glucuronide, CDCA-3G [endoplasmic reticulum]

3186. Glucuronidated bile acid excretion (DCA-24g)
   ATP [cytosol] + H2O [cytosol] + Deoxycholic acid-24glucuronide, CDA-24G [cytosol] -> ADP [cytosol] + H+ [cytosol] + Pi [cytosol] + Deoxycholic acid-24glucuronide, CDA-24G [extracellular]
   Genes: V3C99_006669 or V3C99_010198 or V3C99_017265
   Evidence: PMID 10529008, 25210150

3187. Glucuronidated Compound Transport (DCA-24g)
   Deoxycholic acid-24glucuronide, CDA-24G [cytosol] <-> Deoxycholic acid-24glucuronide, CDA-24G [endoplasmic reticulum]

3188. Glucuronidated bile acid excretion (DCA-3G)
   ATP [cytosol] + H2O [cytosol] + Deoxycholic acid-3glucuronide, CDA-3G [cytosol] -> ADP [cytosol] + H+ [cytosol] + Pi [cytosol] + Deoxycholic acid-3glucuronide, CDA-3G [extracellular]
   Genes: V3C99_006669 or V3C99_010198 or V3C99_017265
   Evidence: PMID 10529008, 25210150

3189. Glucuronidated Compound Transport (DCA-3G)
   Deoxycholic acid-3glucuronide, CDA-3G [cytosol] <-> Deoxycholic acid-3glucuronide, CDA-3G [endoplasmic reticulum]

3190. Glucuronidated bile acid excretion (HCA-24G)
   ATP [cytosol] + H2O [cytosol] + Hyocholic acid-24glucuronide, HCA-24G [cytosol] -> ADP [cytosol] + H+ [cytosol] + Pi [cytosol] + Hyocholic acid-24glucuronide, HCA-24G [extracellular]
   Genes: V3C99_006669 or V3C99_010198 or V3C99_017265
   Evidence: PMID 10529008, 25210150

3191. Glucuronidated Compound Transport (HCA-24G)
   Hyocholic acid-24glucuronide, HCA-24G [cytosol] <-> Hyocholic acid-24glucuronide, HCA-24G [endoplasmic reticulum]

3192. Glucuronidated bile acid excretion (HCA-6G)
   ATP [cytosol] + H2O [cytosol] + Hyocholic acid-6glucuronide, HCA-6G [cytosol] -> ADP [cytosol] + H+ [cytosol] + Pi [cytosol] + Hyocholic acid-6glucuronide, HCA-6G [extracellular]
   Genes: V3C99_006669 or V3C99_010198 or V3C99_017265
   Evidence: PMID 10529008, 25210150

3193. Glucuronidated Compound Transport (HCA-6G)
   Hyocholic acid-6glucuronide, HCA-6G [cytosol] <-> Hyocholic acid-6glucuronide, HCA-6G [endoplasmic reticulum]

3194. Glucuronidated bile acid excretion (HDCA-24G)
   ATP [cytosol] + H2O [cytosol] + Hyodeoxycholic acid-24glucuronide, HDCA-24G [cytosol] -> ADP [cytosol] + H+ [cytosol] + Pi [cytosol] + Hyodeoxycholic acid-24glucuronide, HDCA-24G [extracellular]
   Genes: V3C99_006669 or V3C99_010198 or V3C99_017265
   Evidence: PMID 10529008, 25210150

3195. Glucuronidated Compound Transport (HDCA-24G)
   Hyodeoxycholic acid-24glucuronide, HDCA-24G [cytosol] <-> Hyodeoxycholic acid-24glucuronide, HDCA-24G [endoplasmic reticulum]

Subsystem: Transport reactions